Organism: Helianthus annuus
Source: MapMan bin assignment (PLAZA 5.0)

Glycosylase (3):
HanXRQChr02g0033471 HanXRQChr02g0033451 HanXRQChr02g0033461

Apurinic/apyrimidinic (AP) endonuclease activities (3):
HanXRQChr10g0298661, HanXRQChr09g0256711, HanXRQChr09g0272791

Bifunctional glycosylase-lyase and endonuclease (1):
HanXRQChr06g0172341

Oxoguanine glycosylase (1):
HanXRQChr05g0148721

Glycosylase (1):
HanXRQChr01g0010031

Bifunctional glycosylase/lyase (3):
HanXRQChr04g0108701, HanXRQChr14g0456351, HanXRQChr14g0432601

Ligase (2):
HanXRQChr01g0019601, HanXRQChr11g0345941

Phosphatase (2):
HanXRQChr12g0362951, HanXRQChr13g0390281

Protein (1):
HanXRQChr16g0501051

Flap structure-specific endonuclease (1):
HanXRQChr04g0116761

Uracil glycosylase (2):
HanXRQChr13g0388091, HanXRQChr13g0390021

MapMan bin: DNA damage response > base excision repair (BER)
Identifier: 14.5
Parent bin: DNA damage response
Child terms with annotated genes: DNA damage response > base excision repair (BER) > formamidopyrimidine-DNA glycosylase (FPG1) (3); DNA damage response > base excision repair (BER) > apurinic/apyrimidinic (AP) endonuclease activities (3); DNA damage response > base excision repair (BER) > bifunctional glycosylase-lyase and endonuclease (NTH) (1); DNA damage response > base excision repair (BER) > oxoguanine DNA glycosylase (OGG1) (1); DNA damage response > base excision repair (BER) > methyladenine-DNA glycosylase (MAG) (1); DNA damage response > base excision repair (BER) > bifunctional DNA glycosylase/lyase (ROS1) (3); DNA damage response > base excision repair (BER) > DNA ligase (LIG1) (2); DNA damage response > base excision repair (BER) > DNA phosphatase (ZDP) (2); DNA damage response > base excision repair (BER) > DNA repair protein (XRCC1) (1); DNA damage response > base excision repair (BER) > flap structure-specific endonuclease (FEN1) (1); DNA damage response > base excision repair (BER) > uracil repair DNA glycosylase (UNG) (2)
